Type III secretion system in Alkaliphilus metalliredigens QYMF

Genome GCF_000016985.1 (Clostridia); 7 of 37 orthologous groups present.

- FlgN, Flagellar biosynthesis/type III secretory pathway chaperone FlgN (COG3418): AMET_RS03605 (WP_012061994.1, 164 aa)
- MltE, Lytic murein transglycosylase or regulatory protein (may contain LysM/invasin domain), includes type III secretion system proteins IagB/IpgF/YsaH (COG0741): AMET_RS10085 (WP_049765244.1, 137 aa), AMET_RS10170 (WP_012063199.1, 586 aa), AMET_RS15360 (WP_012064228.1, 189 aa), AMET_RS24100 (WP_012061980.1, 409 aa)
- SctL, Flagellar biosynthesis/Type III secretion system stator protein FliH/YscL/OrgB/HrpE, SctL family (COG1317): AMET_RS13435 (WP_012063848.1, 264 aa)
- SctN, Flagellar biosynthesis/Type III secretion system ATPase FliI/YscN/InvC/EscN, SctN family (COG1157): AMET_RS13430 (WP_012063847.1, 436 aa)
- SctQ, Flagellar biosynthesis/Type III secretion system protein FliN/YscQ/SpaO/HrcQ, SctQ family (COG1886): AMET_RS13370 (WP_012063835.1, 393 aa)
- YlqH, Type III secretion system substrate exporter, FlhB-like (COG2257): AMET_RS03925 (WP_012062062.1, 96 aa)
- YopM, Type III secretion system effector YopM, contains leucine-rich repeats (COG4886): AMET_RS24300 (WP_012063138.1, 734 aa), AMET_RS24305 (WP_012063141.1, 356 aa)
Not found in this genome: LcrH (COG6021), LcrQ (COG6030), SctA (COG6009), SctB (COG6010), SctD (COG6011), SctE (COG5613), SctF (COG6012), SctG (COG3126), SctI (COG6013), SctJ (COG4669), SctK (COG6014), SctO (COG6015), SctP (COG6016), SctR (COG4790), SctS (COG4794), SctT (COG4791), SctU (COG4792), SctV (COG4789), SctW (COG6017), SycN (COG6023), TyeA (COG6024), YopE (COG6025), YopH (COG5599), YopP (COG6026), YopR (COG6028), YopT (COG6029), YscB (COG6020), YscE (COG6019), YscG (COG6018), YscX (COG6022)
